Cell Envelope Biosynthesis in Fictibacillus phosphorivorans G25 29
Subsystem of EMBL GEMs Fictibacillus phosphorivorans G25 29, a genome-scale metabolic model of Fictibacillus phosphorivorans G25 29. It holds 73 reactions and 39 genes.
The model file names no subsystems; reactions are grouped by the subsystem or pathway that their identifiers have in BiGG, VMH, KEGG or MetaCyc, so a group may be only a fragment of its pathway.

- (R)-3-Hydroxydodecanoyl-[acyl-carrier protein] -> H2O + Trans-Dodec-2-enoyl-[acyl-carrier protein] in the cytosol. 3-hydroxyacyl-[acyl-carrier-protein] dehydratase (n-C12:0) (EC 4.2.1.59), no gene assigned.
- H+ + NADH + Trans-Dodec-2-enoyl-[acyl-carrier protein] -> Dodecanoyl-ACP (n-C12:0ACP) + NAD+ in the cytosol. Enoyl-[acyl-carrier-protein] reductase (NADH) (n-C12:0) (EC 2.3.1.-), encoded by WP_066391457.1.
- Dodecanoyl-ACP (n-C12:0ACP) + H+ + Malonyl-[acyl-carrier protein] -> 3-Oxotetradecanoyl-[acyl-carrier protein] + Acyl carrier protein + CO2 in the cytosol. 3-oxoacyl-[acyl-carrier-protein] synthase (n-C14:0) (EC 2.3.1.86), no gene assigned.
- 3-Oxotetradecanoyl-[acyl-carrier protein] + H+ + NADPH <-> (R)-3-Hydroxytetradecanoyl-[acyl-carrier protein] + NADP+ in the cytosol. 3-oxoacyl-[acyl-carrier-protein] reductase (n-C14:0) (EC 2.3.1.86), encoded by WP_066391125.1 or WP_066391461.1 or WP_066393817.1 or WP_066395926.1 or WP_066397280.1.
- (R)-3-Hydroxytetradecanoyl-[acyl-carrier protein] -> H2O + Trans-Tetradec-2-enoyl-[acyl-carrier protein] in the cytosol. 3-hydroxyacyl-[acyl-carrier-protein] dehydratase (n-C14:0) (EC 4.2.1.59), no gene assigned.
- H+ + NADH + Trans-Tetradec-2-enoyl-[acyl-carrier protein] -> Myristoyl-ACP (n-C14:0ACP) + NAD+ in the cytosol. Enoyl-[acyl-carrier-protein] reductase (NADH) (n-C14:0) (EC 2.3.1.-), encoded by WP_066391457.1.
- H+ + Malonyl-[acyl-carrier protein] + Myristoyl-ACP (n-C14:0ACP) -> 3-Oxohexadecanoyl-[acyl-carrier protein] + Acyl carrier protein + CO2 in the cytosol. 3-oxoacyl-[acyl-carrier-protein] synthase (n-C16:0) (EC 2.3.1.86), no gene assigned.
- 3-Oxohexadecanoyl-[acyl-carrier protein] + H+ + NADPH <-> R-3-hydroxypalmitoyl-[acyl-carrier protein] + NADP+ in the cytosol. 3-oxoacyl-[acyl-carrier-protein] reductase (n-C16:0) (EC 2.3.1.86), encoded by WP_066391125.1 or WP_066391461.1 or WP_066393817.1 or WP_066395926.1 or WP_066397280.1.
- R-3-hydroxypalmitoyl-[acyl-carrier protein] -> H2O + Trans-Hexadec-2-enoyl-[acyl-carrier protein] in the cytosol. 3-hydroxyacyl-[acyl-carrier-protein] dehydratase (n-C16:0) (EC 4.2.1.59), no gene assigned.
- H+ + NADH + Trans-Hexadec-2-enoyl-[acyl-carrier protein] -> NAD+ + Palmitoyl-ACP (n-C16:0ACP) in the cytosol. Enoyl-[acyl-carrier-protein] reductase (NADH) (n-C16:0) (EC 1.3.1.9), encoded by WP_066391457.1.
- H+ + Malonyl-[acyl-carrier protein] + Palmitoyl-ACP (n-C16:0ACP) -> 3-Oxooctadecanoyl-[acyl-carrier protein] + Acyl carrier protein + CO2 in the cytosol. 3-oxoacyl-[acyl-carrier-protein] synthase (n-C18:0) (EC 2.3.1.41), no gene assigned.
- 3-Oxooctadecanoyl-[acyl-carrier protein] + H+ + NADPH <-> (R)-3-Hydroxyoctadecanoyl-[acyl-carrier protein] + NADP+ in the cytosol. 3-oxoacyl-[acyl-carrier-protein] reductase (n-C18:0) (EC 1.1.1.100), encoded by WP_066391125.1 or WP_066391461.1 or WP_066393817.1 or WP_066395926.1 or WP_066397280.1.
- (R)-3-Hydroxyoctadecanoyl-[acyl-carrier protein] -> H2O + Trans-octadec-2-enoyl-[acyl-carrier protein] in the cytosol. 3-hydroxyacyl-[acyl-carrier-protein] dehydratase (n-C18:0) (EC 4.2.1.61), no gene assigned.
- H+ + NADH + Trans-octadec-2-enoyl-[acyl-carrier protein] -> NAD+ + Octadecanoyl-ACP (n-C18:0ACP) in the cytosol. Enoyl-[acyl-carrier-protein] reductase (NADH) (n-C18:0) (EC 1.3.1.9), encoded by WP_066391457.1.
- Acyl carrier protein + ATP + Tetradecanoate (n-C14:0) -> AMP + Myristoyl-ACP (n-C14:0ACP) + Diphosphate in the cytosol. Acyl-[acyl-carrier-protein] synthetase (n-C14:0) (EC 6.2.1.20), no gene assigned.
- Acyl carrier protein + ATP + Hexadecanoate (n-C16:0) -> AMP + Palmitoyl-ACP (n-C16:0ACP) + Diphosphate in the cytosol. Acyl-[acyl-carrier-protein] synthetase  (n-C16:0) (EC 6.2.1.20), no gene assigned.
- Acyl carrier protein + ATP + Hexadecenoate (n-C16:1) -> AMP + Cis-hexadec-9-enoyl-[acyl-carrier protein] (n-C16:1) + Diphosphate in the cytosol. Acyl-[acyl-carrier-protein] synthetase  (n-C16:1), no gene assigned.
- H+ + Cis-hexadec-9-enoyl-[acyl-carrier protein] (n-C16:1) + Malonyl-[acyl-carrier protein] -> 3-oxo-cis-vacc-11-enoyl-[acyl-carrier protein] + Acyl carrier protein + CO2 in the cytosol. 3-oxoacyl-[acyl-carrier-protein] synthase (n-C18:1) (EC 2.3.1.179), no gene assigned.
- 3-oxo-cis-vacc-11-enoyl-[acyl-carrier protein] + H+ + NADPH -> (R)-3-hydroxy-cis-vacc-11-enoyl-[acyl-carrier protein] + NADP+ in the cytosol. 3-oxoacyl-[acyl-carrier-protein] reductase (n-C18:1) (EC 1.1.1.100), encoded by WP_066391125.1 or WP_066391461.1 or WP_066393817.1 or WP_066395926.1 or WP_066397280.1.
- (R)-3-hydroxy-cis-vacc-11-enoyl-[acyl-carrier protein] -> H2O + Trans-3-cis-11-vacceoyl-[acyl-carrier protein] in the cytosol. 3-hydroxyacyl-[acyl-carrier-protein] dehydratase (n-C18:1) (EC 4.2.1.61), no gene assigned.
- H+ + NADH + Trans-3-cis-11-vacceoyl-[acyl-carrier protein] -> NAD+ + Cis-octadec-11-enoyl-[acyl-carrier protein] (n-C18:1) in the cytosol. Enoyl-[acyl-carrier-protein] reductase (NADH) (n-C18:1) (EC 1.3.1.9), encoded by WP_066391457.1.
- Acyl carrier protein + ATP + Octadecenoate (n-C18:1) -> AMP + Cis-octadec-11-enoyl-[acyl-carrier protein] (n-C18:1) + Diphosphate in the cytosol. Acyl-[acyl-carrier-protein] synthetase  (n-C18:1), no gene assigned.
- Acyl carrier protein + ATP + Octadecanoate (n-C18:0) -> AMP + Octadecanoyl-ACP (n-C18:0ACP) + Diphosphate in the cytosol. Acyl-[acyl-carrier-protein] synthetase  (n-C18:0) (EC 6.2.1.20), no gene assigned.
- 2 D-Alanine + ATP <-> ADP + D-Alanyl-D-alanine + H+ + Phosphate in the cytosol. D-alanine-D-alanine ligase (reversible) (EC 6.3.2.4), encoded by WP_066395740.1.
- D-Alanyl-D-alanine + ATP + UDP-N-acetylmuramoyl-L-alanyl-D-gamma-glutamyl-meso-2,6-diaminopimelate -> ADP + H+ + Phosphate + UDP-N-acetylmuramoyl-L-alanyl-D-glutamyl-meso-2,6-diaminopimeloyl-D-alanyl-D-alanine in the cytosol. UDP-N-acetylmuramoyl-L-alanyl-D-glutamyl-meso-2,6-diaminopimeloyl-D-alanyl-D-alanine synthetase (EC 6.3.2.10), encoded by WP_066393447.1.
- Undecaprenyl phosphate + UDP-N-acetylmuramoyl-L-alanyl-D-glutamyl-meso-2,6-diaminopimeloyl-D-alanyl-D-alanine -> Undecaprenyl-diphospho-N-acetylmuramoyl-L-alanyl-D-glutamyl-meso-2,6-diaminopimeloyl-D-alanyl-D-alanine + UMP in the cytosol. Phospho-N-acetylmuramoyl-pentapeptide-transferase (meso-2,6-diaminopimelate) (EC 2.7.8.13), encoded by WP_066392131.1 or WP_066393448.1.
- UDP-N-acetyl-D-glucosamine + Undecaprenyl-diphospho-N-acetylmuramoyl-L-alanyl-D-glutamyl-meso-2,6-diaminopimeloyl-D-alanyl-D-alanine -> H+ + Undecaprenyl-diphospho-N-acetylmuramoyl-(N-acetylglucosamine)-L-ala-D-glu-meso-2,6-diaminopimeloyl-D-ala-D-ala + UDP in the cytosol. UDP-N-acetylglucosamine-N-acetylmuramyl-(pentapeptide)pyrophosphoryl-undecaprenol N-acetylglucosamine transferase (EC 2.4.1.227), encoded by WP_066391479.1.
- Undecaprenyl-diphospho-N-acetylmuramoyl-(N-acetylglucosamine)-L-ala-D-glu-meso-2,6-diaminopimeloyl-D-ala-D-ala [cytosol] <-> Undecaprenyl-diphospho-N-acetylmuramoyl-(N-acetylglucosamine)-L-ala-D-glu-meso-2,6-diaminopimeloyl-D-ala-D-ala [extracellular space]. PBP substrate translocator, encoded by WP_082861353.1.
- Two linked disacharide pentapeptide murein units (uncrosslinked, middle of chain) + Undecaprenyl-diphospho-N-acetylmuramoyl-(N-acetylglucosamine)-L-ala-D-glu-meso-2,6-diaminopimeloyl-D-ala-D-ala -> H+ + Three linked disacharide pentapeptide murein units (uncrosslinked, middle of chain) + Undecaprenyl diphosphate in the extracellular space. Murein polymerizing transglycosylase 2 (three linked units), encoded by WP_066395577.1.
- Three linked disacharide pentapeptide murein units (uncrosslinked, middle of chain) -> 2 D-Alanine + Three disacharide linked murein units (pentapeptide crosslinked tetrapeptide (A2pm->D-ala) tetrapeptide corsslinked tetrapeptide (A2pm->D-ala)) (middle of chain) in the extracellular space. Murein crosslinking transpeptidase 1A:(A2pm->D-ala) (periplasm), encoded by WP_066395577.1.
- H2O + Three disacharide linked murein units (pentapeptide crosslinked tetrapeptide (A2pm->D-ala) tetrapeptide corsslinked tetrapeptide (A2pm->D-ala)) (middle of chain) -> D-Alanine + Three disacharide linked murein units (tetrapeptide crosslinked tetrapeptide (A2pm->D-ala) & tetrapeptide corsslinked tetrapeptide (A2pm->D-ala)) (middle of chain) in the extracellular space. Murein D,D-carboxypeptidase (murein5px4px4p) (periplasm) (EC 3.4.16.4), encoded by WP_066395846.1.
- H2O + Undecaprenyl diphosphate -> H+ + Phosphate + Undecaprenyl phosphate in the extracellular space. Undecaprenyl-diphosphatase (periplasm), encoded by WP_066391527.1.
- 2 Undecaprenyl-diphospho-N-acetylmuramoyl-(N-acetylglucosamine)-L-ala-D-glu-meso-2,6-diaminopimeloyl-D-ala-D-ala -> 2 H+ + Two linked disacharide pentapeptide murein units (uncrosslinked, middle of chain) + 2 Undecaprenyl diphosphate in the extracellular space. Murein polymerizing transglycosylase, encoded by WP_066395577.1.
- Two linked disacharide pentapeptide murein units (uncrosslinked, middle of chain) -> D-Alanine + Two disacharide linked murein units, pentapeptide crosslinked tetrapeptide (A2pm->D-ala) (middle of chain) in the extracellular space. Murein crosslinking transpeptidase 1A:(A2pm->D-ala) (periplasm), encoded by WP_066395577.1.
- H2O + Two disacharide linked murein units, pentapeptide crosslinked tetrapeptide (A2pm->D-ala) (middle of chain) -> D-Alanine + Two disacharide linked murein units, tetrapeptide corsslinked tetrapeptide (A2pm->D-ala) (middle of chain) in the extracellular space. Murein D,D-carboxypeptidase (murein5px4p) (periplasm) (EC 3.4.16.4), encoded by WP_066395846.1.
- Two linked disacharide pentapeptide murein units (uncrosslinked, middle of chain) -> D-Alanyl-D-alanine + Two disacharide linked murein units, pentapeptide corsslinked tripeptide (A2pm->A2pm) (middle of chain) in the extracellular space. Murein crosslinking transpeptidase 1B:(A2pm->A2pm) (periplasm), encoded by WP_066395577.1.
- H2O + Two linked disacharide pentapeptide murein units (uncrosslinked, middle of chain) -> D-Alanine + Two linked disacharide pentapeptide and tetrapeptide murein units (uncrosslinked, middle of chain) in the extracellular space. Murein D,D-carboxypeptidase (murein5p5p) (periplasm) (EC 3.4.16.4), encoded by WP_066395846.1.
- H2O + Two linked disacharide pentapeptide and tetrapeptide murein units (uncrosslinked, middle of chain) -> D-Alanine + Two linked disacharide tetrapeptide murein units (uncrosslinked, middle of chain) in the extracellular space. Murein D,D-carboxypeptidase (murein5p4p) (periplasm) (EC 3.4.16.4), encoded by WP_066395846.1.
- ATP [cytosol] + CoA [cytosol] + Decanoate (n-C10:0) [periplasm] + H+ [periplasm] -> AMP [cytosol] + Decanoyl-CoA (n-C10:0CoA) [cytosol] + H+ [cytosol] + Diphosphate [cytosol]. Fatty-acid-CoA ligase (decanoate transport via vectoral Co-A coupling), encoded by WP_066396253.1 or WP_066400345.1.
- ATP [cytosol] + CoA [cytosol] + Dodecanoate (n-C12:0) [periplasm] + H+ [periplasm] -> AMP [cytosol] + Dodecanoyl-CoA (n-C12:0CoA) [cytosol] + H+ [cytosol] + Diphosphate [cytosol]. Fatty-acid-CoA ligase (dodecanoate transport via vectoral Co-A coupling), encoded by WP_066396253.1 or WP_066400345.1.
- ATP [cytosol] + CoA [cytosol] + H+ [periplasm] + Tetradecanoate (n-C14:0) [periplasm] -> AMP [cytosol] + H+ [cytosol] + Diphosphate [cytosol] + Tetradecanoyl-CoA (n-C14:0CoA) [cytosol]. Fatty-acid-CoA ligase (tetradecanoate transport via vectoral Co-A coupling), encoded by WP_066396253.1 or WP_066400345.1.
- H2O + Tetradecanoyl-CoA (n-C14:0CoA) -> CoA + H+ + Tetradecanoate (n-C14:0) in the cytosol. Fatty-acid-CoA thioesterase (tetradecanoate) (EC 3.1.2.2), encoded by WP_066392740.1.
- ATP [cytosol] + CoA [cytosol] + H+ [periplasm] + Tetradecenoate (n-C14:1) [periplasm] -> AMP [cytosol] + H+ [cytosol] + Diphosphate [cytosol] + Tetradecenoyl-CoA (n-C14:1CoA) [cytosol]. Fatty-acid-CoA ligase (tetradecenoate transport via vectoral Co-A coupling), encoded by WP_066396253.1 or WP_066400345.1.
- H2O + Tetradecenoyl-CoA (n-C14:1CoA) -> CoA + H+ + Tetradecenoate (n-C14:1) in the cytosol. Fatty-acid-CoA thioesterase (tetradecenoate), no gene assigned.
- ATP [cytosol] + CoA [cytosol] + H+ [periplasm] + Hexadecanoate (n-C16:0) [periplasm] -> AMP [cytosol] + H+ [cytosol] + Palmitoyl-CoA (n-C16:0CoA) [cytosol] + Diphosphate [cytosol]. Fatty-acid-CoA ligase (hexadecanoate transport via vectoral Co-A coupling), encoded by WP_066396253.1 or WP_066400345.1.
- H2O + Palmitoyl-CoA (n-C16:0CoA) -> CoA + H+ + Hexadecanoate (n-C16:0) in the cytosol. Fatty-acid-CoA thioesterase (hexadecanoate) (EC 3.1.2.22), encoded by WP_066392740.1.
- ATP [cytosol] + CoA [cytosol] + H+ [periplasm] + Hexadecenoate (n-C16:1) [periplasm] -> AMP [cytosol] + H+ [cytosol] + Hexadecenoyl-CoA (n-C16:1CoA) [cytosol] + Diphosphate [cytosol]. Fatty-acid-CoA ligase (hexadecenoate transport via vectoral Co-A coupling), encoded by WP_066396253.1 or WP_066400345.1.
- H2O + Hexadecenoyl-CoA (n-C16:1CoA) -> CoA + H+ + Hexadecenoate (n-C16:1) in the cytosol. Fatty-acid-CoA thioesterase (hexadecenoate), encoded by WP_066392740.1.
- ATP [cytosol] + CoA [cytosol] + H+ [periplasm] + Octadecanoate (n-C18:0) [periplasm] -> AMP [cytosol] + H+ [cytosol] + Diphosphate [cytosol] + Stearoyl-CoA (n-C18:0CoA) [cytosol]. Fatty-acid-CoA ligase (octadecanoate transport via vectoral Co-A coupling), encoded by WP_066396253.1 or WP_066400345.1.
- H2O + Stearoyl-CoA (n-C18:0CoA) -> CoA + H+ + Octadecanoate (n-C18:0) in the cytosol. Fatty-acid-CoA thioesterase (octadecanoate) (EC 3.1.2.2), no gene assigned.
- ATP [cytosol] + CoA [cytosol] + H+ [periplasm] + Octadecenoate (n-C18:1) [periplasm] -> AMP [cytosol] + H+ [cytosol] + Octadecenoyl-CoA (n-C18:1CoA) [cytosol] + Diphosphate [cytosol]. Fatty-acid-CoA ligase (octadecenoate transport via vectoral Co-A coupling), encoded by WP_066396253.1 or WP_066400345.1.
- ATP [cytosol] + CoA [cytosol] + H+ [periplasm] + Hexanoate (n-C6:0) [periplasm] -> AMP [cytosol] + H+ [cytosol] + Hexanoyl-CoA (n-C6:0CoA) [cytosol] + Diphosphate [cytosol]. Fatty-acid-CoA ligase (hexanoate transport via vectoral Co-A coupling), encoded by WP_066396253.1 or WP_066400345.1.
- H2O + Hexanoyl-CoA (n-C6:0CoA) -> CoA + H+ + Hexanoate (n-C6:0) in the cytosol. Fatty-acid-CoA thioesterase (hexanoate), no gene assigned.
- ATP [cytosol] + CoA [cytosol] + H+ [periplasm] + Octanoate (n-C8:0) [periplasm] -> AMP [cytosol] + H+ [cytosol] + Octanoyl-CoA (n-C8:0CoA) [cytosol] + Diphosphate [cytosol]. Fatty-acid-CoA ligase (octanoate transport via vectoral Co-A coupling), encoded by WP_066396253.1 or WP_066400345.1.
- H2O + Octanoyl-CoA (n-C8:0CoA) -> CoA + H+ + Octanoate (n-C8:0) in the cytosol. Fatty-acid-CoA thioesterase (octanoate), no gene assigned.
- Acetyl-CoA + D-Glucosamine 1-phosphate -> N-Acetyl-D-glucosamine 1-phosphate + CoA + H+ in the cytosol. Glucosamine-1-phosphate N-acetyltransferase (EC 2.3.1.157), encoded by WP_066390507.1.
- N-Acetyl-D-glucosamine 1-phosphate + H+ + UTP -> Diphosphate + UDP-N-acetyl-D-glucosamine in the cytosol. UDP-N-acetylglucosamine diphosphorylase (EC 2.7.7.23), encoded by WP_066390507.1.
- Phosphoenolpyruvate + UDP-N-acetyl-D-glucosamine -> Phosphate + UDP-N-acetyl-3-O-(1-carboxyvinyl)-D-glucosamine in the cytosol. UDP-N-acetylglucosamine 1-carboxyvinyltransferase (EC 2.5.1.7), encoded by WP_066398868.1 or WP_066399031.1.
- H+ + NADPH + UDP-N-acetyl-3-O-(1-carboxyvinyl)-D-glucosamine -> NADP+ + UDP-N-acetylmuramate in the cytosol. UDP-N-acetylenolpyruvoylglucosamine reductase (EC 1.3.1.98), encoded by WP_066399931.1.
- L-Alanine + ATP + UDP-N-acetylmuramate -> ADP + H+ + Phosphate + UDP-N-acetylmuramoyl-L-alanine in the cytosol. UDP-N-acetylmuramoyl-L-alanine synthetase (EC 6.3.2.8), encoded by WP_066396877.1.
- ATP + D-Glutamate + UDP-N-acetylmuramoyl-L-alanine -> ADP + H+ + Phosphate + UDP-N-acetylmuramoyl-L-alanyl-D-glutamate in the cytosol. UDP-N-acetylmuramoyl-L-alanyl-D-glutamate synthetase (EC 6.3.2.9), encoded by WP_066393450.1.
- Meso-2,6-Diaminoheptanedioate + ATP + UDP-N-acetylmuramoyl-L-alanyl-D-glutamate -> ADP + H+ + Phosphate + UDP-N-acetylmuramoyl-L-alanyl-D-gamma-glutamyl-meso-2,6-diaminopimelate in the cytosol. UDP-N-acetylmuramoyl-L-alanyl-D-glutamyl-meso-2,6-diaminopimelate synthetase (EC 6.3.2.13), encoded by WP_066393445.1 or WP_082861364.1.
- D-Glucose 1-phosphate + H+ + UTP -> Diphosphate + UDPglucose in the cytosol. UTP-glucose-1-phosphate uridylyltransferase (irreversible) (EC 2.7.7.9), encoded by WP_066398063.1 or WP_066398525.1.
- H2O + 2 NAD+ + UDPglucose -> 3 H+ + 2 NADH + UDP-D-glucuronate in the cytosol. UDPglucose 6-dehydrogenase (EC 1.1.1.22), encoded by WP_066398060.1.
- D-Fructose 6-phosphate + L-Glutamine -> D-Glucosamine 6-phosphate + L-Glutamate in the cytosol. Glutamine-fructose-6-phosphate transaminase (EC 2.6.1.16), encoded by WP_066390721.1.
- D-Glucosamine 1-phosphate <-> D-Glucosamine 6-phosphate in the cytosol. Phosphoglucosamine mutase (EC 5.4.2.10), encoded by WP_066390719.1.
- D-Glutamate <-> L-Glutamate in the cytosol. Glutamate racemase (EC 5.1.1.3), encoded by WP_066396639.1.
- H2O + Two linked disacharide pentapeptide and tripeptide murein units (uncrosslinked, middle of chain) -> D-Alanine + Two linked disacharide tetrapeptide and tripeptide murein units (uncrosslinked, middle of chain) in the extracellular space. Murein D,D-carboxypeptidase (murein5p3p) (periplasm) (EC 3.4.16.4), encoded by WP_066395846.1.
- H2O + 1D-myo-Inositol 1-phosphate -> Myo-Inositol + Phosphate in the cytosol. Myo-inositol 1-phosphatase (EC 3.1.3.25), encoded by WP_066393327.1.
- DTDP-4-dehydro-6-deoxy-L-mannose + H+ + NADPH -> DTDP-L-rhamnose + NADP+ in the cytosol. DTDP-4-dehydrorhamnose reductase (EC 1.1.1.133), encoded by WP_066393190.1.
- H2O + Undecaprenyl diphosphate -> H+ + Phosphate + Undecaprenyl phosphate in the cytosol. Undecaprenyl-diphosphatase, encoded by WP_066391527.1 or WP_066397014.1 or WP_066397542.1 or WP_066400093.1.
- GDP-D-mannose + H2O -> GMP + 2 H+ + D-Mannose 1-phosphate in the cytosol. GDP-mannose phyrophosphatase (EC 3.6.1.21), no gene assigned.
- GDP + H+ + D-Mannose 1-phosphate -> GDP-D-mannose + Phosphate in the cytosol. Mannose-1-phosphate guanylyltransferase (GDP) (EC 2.7.7.22), encoded by WP_066398501.1 or WP_066398616.1.

Genes: WP_066391125.1, WP_066391461.1, WP_066393817.1, WP_066395926.1, WP_066397280.1, WP_066395740.1, WP_066391457.1, WP_066392740.1, WP_066396253.1, WP_066400345.1, WP_066390507.1, WP_066398063.1, WP_066398525.1, WP_066390721.1, WP_066396639.1, WP_066398501.1, WP_066398616.1, WP_066395577.1, WP_066395846.1, WP_066393327.1, WP_066392131.1, WP_066393448.1, WP_066390719.1, WP_066393190.1, WP_066393445.1, WP_082861364.1, WP_082861353.1, WP_066398868.1, WP_066399031.1, WP_066391479.1, WP_066393450.1, WP_066396877.1, WP_066399931.1, WP_066391527.1, WP_066397014.1, WP_066397542.1, WP_066400093.1, WP_066398060.1, WP_066393447.1